# Protein biosynthesis > organelle machinery > mitochondrial ribosome > small ribosomal subunit proteome > component mtRPS15

Organism: Davidia involucrata
Source: MapMan bin assignment (PLAZA 5.0)

Genes assigned to this bin (2):
- Dinv23312
- Dinv30485

Identifier: 17.7.1.2.13
Parent bin: Protein biosynthesis > organelle machinery > mitochondrial ribosome > small ribosomal subunit proteome
